MapMan bin: RNA biosynthesis > RNA polymerase II-dependent transcription > transcription co-activation > MEDIATOR complex > tail module > component MED3/MED27
Species: Ananas comosus
Database: MapMan bin assignment (PLAZA 5.0)
Identifier: 15.3.4.4.3.2
Parent bin: RNA biosynthesis > RNA polymerase II-dependent transcription > transcription co-activation > MEDIATOR complex > tail module

Genes assigned to this bin (2):
- Aco017901
- Aco021200
